Myo-inositol degradation into acetyl-CoA in Paenibacillus xerothermodurans

Class: Polyol metabolism. Proteins placed by automatic annotation (unreviewed entries).

Sub-pathway: acetyl-CoA from myo-inositol
Step 5 of 7: 5-dehydro-2-deoxygluconokinase (EC 2.7.1.92). Genes: iolC (CBW46_004370, A0A2W1NSA2)
  5-dehydro-2-deoxy-D-gluconate + ATP = 6-phospho-5-dehydro-2-deoxy-D-gluconate + ADP + H(+) [RHEA:13497]
Step 7 of 7: methylmalonate-semialdehyde dehydrogenase (CoA acylating) (EC 1.2.1.27). Genes: mmsA (CBW46_004365, A0A2W1P1M9)
  2-methyl-3-oxopropanoate + NAD(+) + CoA + H2O = propanoyl-CoA + hydrogencarbonate + NADH + H(+) [RHEA:20804]
  3-oxopropanoate + NAD(+) + CoA + H2O = hydrogencarbonate + acetyl-CoA + NADH + H(+) [RHEA:76615]
